# Lipid metabolism > lipid degradation > glycerol metabolism

Organism: Ceratophyllum demersum
Source: MapMan bin assignment (PLAZA 5.0)

Lipid metabolism > lipid degradation > glycerol metabolism > glycerol-3-phosphatase (1):
CDE04G2961

Lipid metabolism > lipid degradation > glycerol metabolism > glycerol kinase (2):
CDE04G3165, CDE02G1563

Lipid metabolism > lipid degradation > glycerol metabolism > NAD-dependent glycerol-3-phosphate dehydrogenase (4):
- CDE02G1819
- CDE08G0046
- CDE08G1113
- CDE09G0606

Lipid metabolism > lipid degradation > glycerol metabolism > FAD-dependent glycerol-3-phosphate dehydrogenase (1):
- CDE02G2605

Identifier: 5.7.4
Parent bin: Lipid metabolism > lipid degradation
Child terms with annotated genes: Lipid metabolism > lipid degradation > glycerol metabolism > glycerol-3-phosphatase (1); Lipid metabolism > lipid degradation > glycerol metabolism > glycerol kinase (2); Lipid metabolism > lipid degradation > glycerol metabolism > NAD-dependent glycerol-3-phosphate dehydrogenase (4); Lipid metabolism > lipid degradation > glycerol metabolism > FAD-dependent glycerol-3-phosphate dehydrogenase (1)
